S-adenosylmethioninamine biosynthesis in Haematococcus lacustris

Class: Amine and polyamine biosynthesis. Proteins placed by automatic annotation (unreviewed entries).

Sub-pathway: S-adenosylmethioninamine from S-adenosyl-L-methionine
Step 1 of 1: adenosylmethionine decarboxylase (EC 4.1.1.50). Genes: HaLaN_12250 (A0A699Z047), HaLaN_17725 (A0A699ZHF5), HaLaN_27999 (A0A6A0ABC0)
  S-adenosyl-L-methionine + H(+) = S-adenosyl 3-(methylsulfanyl)propylamine + CO2 [RHEA:15981]
